PlantSEED subsystem: Biotin biosynthesis

Organism: Vitis vinifera. PlantSEED functional roles with their genes and reactions; genes were assigned by protein similarity to curated Arabidopsis enzymes.

Dethiobiotin synthetase (EC 6.3.3.3)
  genes: GSVIVT01029151001
  ATP + CO2 + 7-8-Diaminononanoate <=> ADP + Phosphate + 3 H+ + Dethiobiotin
Adrenodoxin, mitochondrial ferredoxin
  genes: GSVIVT01015024001
  2 S-Adenosyl-L-methionine + L-Cysteine + Dethiobiotin => L-Alanine + 2 L-Methionine + BIOT + 2 5'-Deoxyadenosine
Biotin synthase (EC 2.8.1.6)
  genes: GSVIVT01010734001
  2 S-Adenosyl-L-methionine + L-Cysteine + Dethiobiotin => L-Alanine + 2 L-Methionine + BIOT + 2 5'-Deoxyadenosine
Cysteine desulfurase (EC 2.8.1.7), IscS subfamily
  genes: GSVIVT01003603001, GSVIVT01003606001, GSVIVT01008311001
  2 S-Adenosyl-L-methionine + L-Cysteine + Dethiobiotin => L-Alanine + 2 L-Methionine + BIOT + 2 5'-Deoxyadenosine
8-amino-7-oxononanoate synthase (EC 2.3.1.47)
  genes: GSVIVT01017497001
  L-Alanine + H+ + Pimeloyl-CoA <=> CoA + CO2 + 8-Amino-7-oxononanoate
Adenosylmethionine-8-amino-7-oxononanoate aminotransferase (EC 2.6.1.62)
  genes: GSVIVT01029151001
  S-Adenosyl-L-methionine + 8-Amino-7-oxononanoate <=> 7-8-Diaminononanoate + S-Adenosyl-4-methylthio-2-oxobutanoate

Class: Cofactors

MetaCyc pathways covered: biotin biosynthesis from 8-amino-7-oxononanoate I